Galactose metabolism in Bacteroides vulgatus PC510
Subsystem of AGORA2 Bacteroides vulgatus PC510, a genome-scale metabolic model of Bacteroides vulgatus PC510, version 2.01. It holds 10 reactions and 50 genes.

reaction | equation | compartment | EC | gene rule | PMID
6PGALSZ2i: 6-phospho-beta-galactosidase | H2O + Lactose 6-phosphate <=> 6-Phospho-D-galactose + beta D-glucose | cytosol | 3.2.1.85 | WP_008668514.1 | -
GAL6PI: galactose-6-phosphate isomerase | 6-Phospho-D-galactose <=> D-Tagatose 6-phosphate | cytosol | 5.3.1.26 | CUU_RS02825 or WP_005846190.1 | -
PBGPGH: 6-Phospho-beta-D-galactoside 6-phosphogalactohydrolase | 6-Phospho-beta-D-galactoside + H2O <=> 6-Phospho-D-galactose + H+ + alcohol | cytosol | - | WP_008668514.1 | -
KLGH: 3-Ketolactose galactohydrolase | 3-Ketolactose + H2O <=> 3-Keto-beta-D-galactose + beta D-glucose | cytosol | - | CUU_RS08065 or CUU_RS17465 or CUU_RS07890 or WP_005840410.1 or CUU_RS04000 or CUU_RS08070 or CUU_RS06520 or CUU_RS17950 or WP_005845752.1 or CUU_RS15555 or CUU_RS05860 or CUU_RS02365 or CUU_RS13685 or CUU_RS07885 or CUU_RS15055 or CUU_RS15280 or WP_011965526.1 or WP_005845677.1 or WP_005843760.1 or WP_032938143.1 or CUU_RS03920 or CUU_RS08075 or WP_005843661.1 or WP_005845722.1 or CUU_RS03885 or CUU_RS10025 or WP_005840275.1 or CUU_RS10540 or CUU_RS15545 or CUU_RS14330 or CUU_RS10180 or WP_005842838.1 or WP_005842585.1 or WP_032938910.1 or CUU_RS07920 or WP_005840749.1 or WP_005843771.1 or WP_005840124.1 | -
DDPGALA: 2-dehydro-3-deoxy-6-phosphogalactonate aldolase | 2-Dehydro-3-deoxy-D-galactonate 6-phosphate <=> Glyceraldehyde 3-phosphate + Pyruvate | cytosol | 4.1.2.21 | WP_032939008.1 or CUU_RS05220 | -
LACZ: b-galactosidase | H2O + Lactose => D-Galactose + D-glucose | cytosol | 3.2.1.23 | (CUU_RS08065 or CUU_RS17465 or CUU_RS07890 or WP_005840410.1 or CUU_RS04000 or CUU_RS08070 or CUU_RS06520 or CUU_RS17950 or WP_005845752.1 or CUU_RS15555 or CUU_RS05860 or CUU_RS02365 or CUU_RS13685 or CUU_RS07885 or CUU_RS15055 or CUU_RS15280 or WP_011965526.1 or WP_005845677.1 or CUU_RS03920 or WP_032938143.1 or WP_005843760.1 or CUU_RS08075 or WP_005843661.1 or WP_005845722.1 or CUU_RS10025 or CUU_RS03885 or WP_005840275.1 or CUU_RS10540 or CUU_RS15545 or CUU_RS14330 or CUU_RS10180 or WP_005842838.1 or WP_005842585.1 or WP_032938910.1 or CUU_RS07920 or WP_005843771.1 or WP_005840749.1 or WP_005840124.1) or (CUU_RS10540 or CUU_RS15545 or CUU_RS14330 or WP_005842838.1 or WP_005842585.1 or CUU_RS10180 or WP_005840124.1 or WP_032938910.1 or CUU_RS07920 or WP_005840749.1 or WP_005843771.1 or WP_005845677.1 or CUU_RS15280 or WP_011965526.1 or WP_005843760.1 or WP_032938143.1 or CUU_RS03920 or CUU_RS08075 or WP_005843661.1 or WP_005840275.1 or WP_005845722.1 or CUU_RS10025 or CUU_RS03885 or CUU_RS15555 or WP_005845752.1 or CUU_RS05860 or CUU_RS02365 or CUU_RS13685 or CUU_RS07885 or CUU_RS15055 or CUU_RS08065 or WP_005840410.1 or CUU_RS17465 or CUU_RS07890 or CUU_RS04000 or CUU_RS17950 or CUU_RS08070 or CUU_RS06520) | -
GALK: Galactokinase | ATP + D-Galactose => ADP + D-galactopyranose 1-phosphate + H+ | cytosol | 2.7.1.6 | CUU_RS02800 or WP_005846201.1 | -
UGLT: UDPglucose-Hexose-1-Phosphate Uridylyltransferase | D-galactopyranose 1-phosphate + UDPglucose <=> D-Glucose 1-phosphate + UDP-D-galactose(2-) | cytosol | 2.7.7.12 | - | -
GALU: UTP-Glucose-1-Phosphate Uridylyltransferase | D-Glucose 1-phosphate + H+ + UTP <=> Diphosphate + UDPglucose | cytosol | 2.7.7.9 | - | -
UDPG4E: UDPglucose 4-Epimerase | UDPglucose <=> UDP-D-galactose(2-) | cytosol | 5.1.3.2 | CUU_RS17750 or WP_005844402.1 or WP_005841511.1 or CUU_RS12820 or WP_005636862.1 | -